Organism: Homo sapiens
Evidence: text mining, prediction, high-throughput screens or automatic expansion of pathway diagrams; not curated as such by hand

Text-mined or predicted regulation:
1. Transcription factors without a cited paper, each regulates transcription of [this gene product]: CEBPA, CTCF, ESR1, ETS1, FOS, FOXA1, MITF, STAT1, TFAP2C [PAZAR, DoRothEA confidence D]; GABPA, TAF1 [ENCODE-proximal]; SREBF1 [ReMap, DoRothEA confidence D]

Target: MOCS3
Identifier: O95396
Protein name: Adenylyltransferase and sulfurtransferase MOCS3